MapMan bin: Multi-process regulation > TOR (Target Of Rapamycin) signalling > TOR kinase substrates > S6K-dependent protein translation regulator (MRF)
Species: Arabidopsis thaliana
Database: MapMan bin assignment (PLAZA 5.0)
Identifier: 27.10.2.2
Parent bin: Multi-process regulation > TOR (Target Of Rapamycin) signalling > TOR kinase substrates

Genes assigned to this bin (4):
AT1G22730 AT3G48390 AT5G63190 ECIP1
